MapMan bin: Protein biosynthesis > organelle machinery > mitochondrial ribosome biogenesis > small ribosomal subunit proteome > component bTHXm
Species: Beta vulgaris subsp. vulgaris
Database: MapMan bin assignment (MapMan store resource 534)
Identifier: 17.6.1.3.37
Parent bin: Protein biosynthesis > organelle machinery > mitochondrial ribosome biogenesis > small ribosomal subunit proteome

Genes assigned to this bin (1):
- bv9_216390_ahqj
